Selenocysteinyl-tRNA(Sec) biosynthesis in Xylaria multiplex

Class: Aminoacyl-tRNA biosynthesis. Proteins placed by automatic annotation (unreviewed entries).

Other members. Genes: GQX73_g6496 (A0A7C8MKH2)
